Organism: Calamus simplicifolius
Source: MapMan bin assignment (PLAZA 5.0)

Genes assigned to this bin (3):
- CALSI_Maker00031916
- CALSI_Maker00041451
- CALSI_Maker00042978

MapMan bin: Lipid metabolism > lipid degradation > phospholipase activities > phospholipase A2 activities > phospholipase A2 (sPLA2)
Identifier: 5.7.2.2.1
Parent bin: Lipid metabolism > lipid degradation > phospholipase activities > phospholipase A2 activities
